Clusters of the STRING functional association network
Organism: Vigna angularis
Each line gives the genes, then the name.

A0A0L9TFR3, A0A0L9TPK7, A0A0L9UN69, A0A0L9VAI7, A0A0L9VD64, A0A0L9VIT0 -> Mixed, incl. ABC transporter, and Transcription factor GRAS
A0A0L9TRB0, A0A0L9TT58, A0A0L9UAQ7, A0A0L9UMW8, A0A0L9UPE8 -> U5 snRNA binding, and Regulation of miRNA maturation
A0A0L9TMS0, A0A0L9TQ40, A0A0L9TUZ9, A0A0L9U093, A0A0L9UQS9, A0A0L9VQQ3 -> Mixed, incl. Lytic transglycolase, and Peptidase of plants and bacteria
A0A0L9T4J4, A0A0L9T8F9, A0A0L9TBF5, A0A0L9TC15, A0A0L9TDM8, A0A0L9TLT7, A0A0L9TQW4, A0A0L9TTS5, A0A0L9TX28, A0A0L9TYE6, A0A0L9TZB4, A0A0L9U269, A0A0L9U6N8, A0A0L9U829, A0A0L9U844, A0A0L9U896, A0A0L9U8G4, A0A0L9UCY7, A0A0L9UEG0, A0A0L9UGV0, A0A0L9UJ73, A0A0L9UJ82, A0A0L9UM35, A0A0L9UNU0, A0A0L9UNV6, A0A0L9UNW2, A0A0L9UP36, A0A0L9UPF4, A0A0L9UPK7, A0A0L9UTW5, A0A0L9UX89, A0A0L9V128, A0A0L9V1B1, A0A0L9V786, A0A0L9VC10, A0A0L9VE26, A0A0L9VFI8, A0A0L9VHC2, A0A0L9VIL2, A0A0L9VIP9, A0A0L9VJ08, A0A0L9VJD3, A0A0L9VKC4, A0A0L9VN90, A0A0L9VPJ8, A0A0L9VT53 -> Mostly uncharacterized, incl. Embryo-specific ATS3, and Polygalacturonase QRT3-like
A0A0L9T4J4, A0A0L9T8F9, A0A0L9TC15, A0A0L9TDM8, A0A0L9TLT7, A0A0L9TX28, A0A0L9TYE6, A0A0L9TZB4, A0A0L9U269, A0A0L9U6N8, A0A0L9U829, A0A0L9U844, A0A0L9UCY7, A0A0L9UEG0, A0A0L9UGV0, A0A0L9UJ73, A0A0L9UJ82, A0A0L9UNU0, A0A0L9UNW2, A0A0L9UP36, A0A0L9UPF4, A0A0L9UTW5, A0A0L9UX89, A0A0L9V128, A0A0L9V1B1, A0A0L9V786, A0A0L9VE26, A0A0L9VHC2, A0A0L9VIL2, A0A0L9VIP9, A0A0L9VJ08, A0A0L9VJD3, A0A0L9VKC4, A0A0L9VPJ8, A0A0L9VT53 -> Mostly uncharacterized, incl. Embryo-specific ATS3, and Late embryogenesis abundant protein
A0A0L9T4J4, A0A0L9T8F9, A0A0L9TC15, A0A0L9TDM8, A0A0L9TLT7, A0A0L9TX28, A0A0L9TZB4, A0A0L9U6N8, A0A0L9U829, A0A0L9U844, A0A0L9UCY7, A0A0L9UEG0, A0A0L9UGV0, A0A0L9UJ73, A0A0L9UJ82, A0A0L9UNU0, A0A0L9UNW2, A0A0L9UP36, A0A0L9UPF4, A0A0L9V128, A0A0L9V1B1, A0A0L9V786, A0A0L9VHC2, A0A0L9VIL2, A0A0L9VIP9, A0A0L9VJ08, A0A0L9VJD3, A0A0L9VKC4, A0A0L9VPJ8, A0A0L9VT53 -> Mostly uncharacterized, incl. Embryo-specific ATS3, and Late embryogenesis abundant protein
A0A0L9T4J4, A0A0L9T8F9, A0A0L9TC15, A0A0L9TLT7, A0A0L9TX28, A0A0L9TZB4, A0A0L9U6N8, A0A0L9U829, A0A0L9U844, A0A0L9UCY7, A0A0L9UGV0, A0A0L9UJ73, A0A0L9UNU0, A0A0L9UP36, A0A0L9UPF4, A0A0L9V128, A0A0L9V786, A0A0L9VHC2, A0A0L9VJ08, A0A0L9VJD3, A0A0L9VKC4, A0A0L9VPJ8, A0A0L9VT53 -> Mostly uncharacterized, incl. Embryo-specific protein 3, (ATS3), and Late embryogenesis abundant protein
A0A0L9T4J4, A0A0L9T8F9, A0A0L9TLT7, A0A0L9TX28, A0A0L9TZB4, A0A0L9U6N8, A0A0L9U829, A0A0L9UCY7, A0A0L9UGV0, A0A0L9UJ73, A0A0L9UP36, A0A0L9UPF4, A0A0L9V128, A0A0L9V786, A0A0L9VHC2, A0A0L9VJD3, A0A0L9VKC4 -> Mostly uncharacterized, incl. Microtubule-binding protein TANGLED1, and Embryo-specific protein 3, (ATS3)
A0A0L9TLT7, A0A0L9U6N8, A0A0L9U829, A0A0L9UCY7, A0A0L9V128, A0A0L9VKC4 -> Mostly uncharacterized, incl. Galactose oxidase/kelch, beta-propeller
A0A0L9TX28, A0A0L9TZB4, A0A0L9UGV0, A0A0L9UJ73, A0A0L9UP36, A0A0L9UPF4, A0A0L9VJD3 -> Mixed, incl. Microtubule-binding protein TANGLED1, and Embryo-specific protein 3, (ATS3)
A0A0L9TC15, A0A0L9U844, A0A0L9UNU0, A0A0L9VJ08, A0A0L9VPJ8, A0A0L9VT53 -> Mixed, incl. Embryo-specific protein 3, (ATS3), and Late embryogenesis abundant protein
A0A0L9TDM8, A0A0L9UEG0, A0A0L9UJ82, A0A0L9UNW2, A0A0L9VIL2 -> Mixed, incl. Mitochondrion distribution, and Pathogenesis-related protein Bet v I family
A0A0L9TBF5, A0A0L9TQW4, A0A0L9TTS5, A0A0L9U896, A0A0L9U8G4, A0A0L9UM35, A0A0L9UNV6, A0A0L9UPK7, A0A0L9VC10, A0A0L9VFI8, A0A0L9VN90 -> Mixed, incl. Polygalacturonase QRT3-like, and Mannan metabolic process
A0A0L9TQW4, A0A0L9TTS5, A0A0L9U8G4, A0A0L9UM35, A0A0L9UNV6, A0A0L9UPK7 -> Mixed, incl. Mannan metabolic process, and Potassium channel tetramerisation-type BTB domain
A0A0L9T5Q6, A0A0L9TKX9, A0A0L9U101, A0A0L9U4J3, A0A0L9UA56, A0A0L9UHE8, A0A0L9UMZ7, A0A0L9UNX8, A0A0L9USQ2, A0A0L9UU11, A0A0L9UUG3, A0A0L9V966, A0A0L9VIC9, A0A0L9VKQ3, A0A0L9VLY6, A0A0L9VM44, A0A0L9VUV9 -> Mostly uncharacterized, incl. Stomagen, and Pathogenesis-related protein Bet v I family
A0A0L9T5Q6, A0A0L9TKX9, A0A0L9U101, A0A0L9U4J3, A0A0L9UNX8, A0A0L9UUG3, A0A0L9V966, A0A0L9VIC9, A0A0L9VKQ3, A0A0L9VLY6, A0A0L9VUV9 -> Mixed, incl. Stomagen, and Embryo-specific protein 3, (ATS3)
A0A0L9T5Q6, A0A0L9TKX9, A0A0L9UNX8, A0A0L9UUG3, A0A0L9VKQ3 -> Mixed, incl. Stomagen, and Embryo-specific protein 3, (ATS3)
A0A0L9U4J3, A0A0L9V966, A0A0L9VIC9, A0A0L9VLY6, A0A0L9VUV9 -> Mixed, incl. Stomagen, and Negative regulation of ethylene-activated signaling pathway
A0A0L9T4D2, A0A0L9T5M7, A0A0L9T876, A0A0L9T8K5, A0A0L9T9P2, A0A0L9TA35, A0A0L9TEH5, A0A0L9TF67, A0A0L9TMS9, A0A0L9TP12, A0A0L9TPX2, A0A0L9TT67, A0A0L9U1C5, A0A0L9U5B4, A0A0L9U641, A0A0L9U657, A0A0L9U6G0, A0A0L9UGC9, A0A0L9UGW0, A0A0L9UHQ8, A0A0L9ULH7, A0A0L9ULZ7, A0A0L9UMB3, A0A0L9UNL4, A0A0L9UP74, A0A0L9UQ97, A0A0L9UXJ1, A0A0L9UXT5, A0A0L9UZR6, A0A0L9V1Z9, A0A0L9V2K2, A0A0L9V4C2, A0A0L9V5B2, A0A0L9V5C1, A0A0L9V6C7, A0A0L9VBT1, A0A0L9VCI7, A0A0L9VDH6, A0A0L9VEN4, A0A0L9VFE9, A0A0L9VGD5, A0A0L9VQT1, A0A0L9VU88, A0A0L9VUL5, A0A0L9VUN9 -> Mixed, incl. Rhamnogalacturonan lyase, domain II, and Stress up-regulated Nod 19
A0A0L9T4D2, A0A0L9T5M7, A0A0L9T876, A0A0L9T8K5, A0A0L9TA35, A0A0L9TEH5, A0A0L9TF67, A0A0L9TMS9, A0A0L9TPX2, A0A0L9TT67, A0A0L9U1C5, A0A0L9U5B4, A0A0L9U641, A0A0L9U657, A0A0L9U6G0, A0A0L9UGC9, A0A0L9UGW0, A0A0L9UHQ8, A0A0L9ULH7, A0A0L9ULZ7, A0A0L9UP74, A0A0L9UQ97, A0A0L9UXJ1, A0A0L9UXT5, A0A0L9UZR6, A0A0L9V1Z9, A0A0L9V2K2, A0A0L9V4C2, A0A0L9V5B2, A0A0L9V5C1, A0A0L9V6C7, A0A0L9VBT1, A0A0L9VCI7, A0A0L9VDH6, A0A0L9VEN4, A0A0L9VFE9, A0A0L9VGD5, A0A0L9VQT1, A0A0L9VU88, A0A0L9VUN9 -> Mixed, incl. Stress up-regulated Nod 19, and Rhamnogalacturonan lyase, domain II
A0A0L9T4D2, A0A0L9T5M7, A0A0L9T8K5, A0A0L9TEH5, A0A0L9TF67, A0A0L9TPX2, A0A0L9TT67, A0A0L9U1C5, A0A0L9U5B4, A0A0L9U641, A0A0L9U657, A0A0L9U6G0, A0A0L9UGC9, A0A0L9UGW0, A0A0L9ULH7, A0A0L9ULZ7, A0A0L9UXJ1, A0A0L9V1Z9, A0A0L9V4C2, A0A0L9V5B2, A0A0L9V5C1, A0A0L9V6C7, A0A0L9VBT1, A0A0L9VCI7, A0A0L9VDH6, A0A0L9VEN4, A0A0L9VFE9, A0A0L9VGD5, A0A0L9VU88, A0A0L9VUN9 -> Mixed, incl. Stress up-regulated Nod 19, and Terpene cyclase-like 1, C-terminal domain
A0A0L9T4D2, A0A0L9T5M7, A0A0L9T8K5, A0A0L9TEH5, A0A0L9TF67, A0A0L9TT67, A0A0L9U5B4, A0A0L9U657, A0A0L9U6G0, A0A0L9UGC9, A0A0L9UGW0, A0A0L9ULH7, A0A0L9UXJ1, A0A0L9V1Z9, A0A0L9V4C2, A0A0L9V5C1, A0A0L9V6C7, A0A0L9VBT1, A0A0L9VCI7, A0A0L9VDH6, A0A0L9VEN4, A0A0L9VGD5, A0A0L9VU88 -> Mixed, incl. Stress up-regulated Nod 19, and Terpene cyclase-like 1, C-terminal domain
A0A0L9T4D2, A0A0L9T8K5, A0A0L9TEH5, A0A0L9TF67, A0A0L9TT67, A0A0L9U5B4, A0A0L9UGC9, A0A0L9ULH7, A0A0L9UXJ1, A0A0L9V4C2, A0A0L9V6C7, A0A0L9VBT1, A0A0L9VCI7, A0A0L9VEN4, A0A0L9VGD5, A0A0L9VU88 -> Mixed, incl. Stress up-regulated Nod 19, and Terpene cyclases, class 1, plant
A0A0L9T4D2, A0A0L9T8K5, A0A0L9TEH5, A0A0L9TF67, A0A0L9TT67, A0A0L9U5B4, A0A0L9ULH7, A0A0L9UXJ1, A0A0L9V4C2, A0A0L9VBT1, A0A0L9VCI7 -> Mixed, incl. Mannan metabolic process, and Terpene cyclases, class 1, plant
A0A0L9T4D2, A0A0L9TEH5, A0A0L9UXJ1, A0A0L9VBT1, A0A0L9VCI7 -> Mixed, incl. Mannan metabolic process, and Oleosin
A0A0L9T8K5, A0A0L9TT67, A0A0L9U5B4, A0A0L9ULH7, A0A0L9V4C2 -> Mixed, incl. Protein of unknown function DUF2921, and Terpene cyclases, class 1, plant
A0A0L9U657, A0A0L9U6G0, A0A0L9UGW0, A0A0L9V1Z9, A0A0L9VDH6 -> Chloroplast starch grain, and Maltose metabolic process
A0A0L9U1C5, A0A0L9U641, A0A0L9ULZ7, A0A0L9V5B2, A0A0L9VFE9 -> Mixed, incl. Protein of unknown function DUF2921, and Terpene cyclases, class 1, plant
A0A0L9TA35, A0A0L9UHQ8, A0A0L9UXT5, A0A0L9UZR6, A0A0L9V2K2, A0A0L9VQT1 -> Mixed, incl. Transcription factor S-II (TFIIS), central domain, and Sterile alpha motif.
A0A0L9TDX5, A0A0L9TEY7, A0A0L9U203, A0A0L9UUL5, A0A0L9V7B6 -> Mixed, incl. Plantacyanin, and Phosphoglycerate dehydrogenase activity
A0A0L9TE71, A0A0L9TH08, A0A0L9UF81, A0A0L9UPF8, A0A0L9V889 -> Matrin/U1-C, C2H2-type zinc finger, and GYF domain 2
A0A0L9TQL7, A0A0L9U4K2, A0A0L9U6J9, A0A0L9UV72, A0A0L9VI09 -> Mixed, incl. BRO1 domain, and Aspartic-type peptidase activity
A0A0L9TJR4, A0A0L9TM18, A0A0L9TP86, A0A0L9TQL0, A0A0L9TR23, A0A0L9TTJ4, A0A0L9U082, A0A0L9U160, A0A0L9U9P1, A0A0L9UBL6, A0A0L9UH32, A0A0L9ULQ6, A0A0L9UN54, A0A0L9UR36, A0A0L9URL7, A0A0L9URW6, A0A0L9UU96, A0A0L9UVJ3, A0A0L9UWE2, A0A0L9V1D5, A0A0L9V2M6, A0A0L9V615, A0A0L9V7G5, A0A0L9V8C4, A0A0L9V8Y7, A0A0L9VA01, A0A0L9VDC6, A0A0L9VE53, A0A0L9VMP5, A0A0L9VUV4 -> Mixed, incl. DNA demethylase activity, and SOB-five-Like (SOFL) family
A0A0L9TJR4, A0A0L9TM18, A0A0L9TP86, A0A0L9TQL0, A0A0L9TR23, A0A0L9U160, A0A0L9U9P1, A0A0L9UBL6, A0A0L9UH32, A0A0L9ULQ6, A0A0L9URW6, A0A0L9UU96, A0A0L9UVJ3, A0A0L9UWE2, A0A0L9V1D5, A0A0L9V2M6, A0A0L9V7G5, A0A0L9V8C4, A0A0L9V8Y7, A0A0L9VA01, A0A0L9VDC6, A0A0L9VE53, A0A0L9VUV4 -> Mixed, incl. DNA demethylase activity, and SOB-five-Like (SOFL) family
A0A0L9TJR4, A0A0L9TM18, A0A0L9TP86, A0A0L9TQL0, A0A0L9TR23, A0A0L9U160, A0A0L9U9P1, A0A0L9UBL6, A0A0L9UH32, A0A0L9URW6, A0A0L9UU96, A0A0L9UVJ3, A0A0L9UWE2, A0A0L9V2M6, A0A0L9V7G5 -> Mixed, incl. DNA demethylase activity, and Negative regulation of DNA-templated transcription, initiation
A0A0L9TM18, A0A0L9TP86, A0A0L9TQL0, A0A0L9UBL6, A0A0L9UWE2, A0A0L9V2M6 -> Mixed, incl. Negative regulation of DNA-templated transcription, initiation, and Protein LITTLE ZIPPER
A0A0L9TR23, A0A0L9U160, A0A0L9UH32, A0A0L9URW6, A0A0L9UU96 -> Mixed, incl. Uncharacterized protein At5g23160-like, and SOB-five-Like (SOFL) family
A0A0L9V1D5, A0A0L9V8C4, A0A0L9V8Y7, A0A0L9VA01, A0A0L9VE53 -> Mixed, incl. SOB-five-Like (SOFL) family, and Domain of unknown function (DUF4408)
A0A0L9TTJ4, A0A0L9U082, A0A0L9UN54, A0A0L9URL7, A0A0L9VMP5 -> Mixed, incl. VASCULAR-RELATED UNKNOWN PROTEIN, and SOB-five-Like (SOFL) family
A0A0L9TI94, A0A0L9U5N6, A0A0L9U6A1, A0A0L9UMK0, A0A0L9UT45, A0A0L9VEM5 -> Mixed, incl. Protein RETICULATA-related, and Phosphoglucan, water dikinase activity
